Organism: Solanum lycopersicum

Inferred computationally, by protein orthology, from the curated rice pathway; names of forms and residue numbers follow that pathway's proteins.

Steps (the source gives no order):

1. Lipoxygenase
LINA + O2 => 13-HPOD
Takes place in: cytosol
Where:
  LINA = linoleic acid
  13-HPOD = 13(S)-HPODE

2. O2+linolenate->13-HPOT
ALA + O2 => 13-HPOT
Takes place in: cytosol
Enzyme or catalyst: loxD, linoleate 13S-lipoxygenase activity (EC 1.13.11.12)
Where:
  ALA = alpha-linolenic acid
  13-HPOT = (9Z,11E,13S,15Z)-13-hydroperoxyoctadeca-9,11,15-trienoic acid
Follows, from another pathway: a phosphatidylcholine+H2O->a 1-acyl-2-lyso-glycerophosphocholine+linolenate

Genes (1): loxD

Pathway: 13-LOX and 13-HPL pathway
Plant Reactome R-SLY-1119618; GO: lipoxygenase pathway (GO:0019372)

Parent pathway: Secondary metabolism